Organism: Syntrophaceticus schinkii. Proteins placed by automatic annotation (unreviewed entries).

Sub-pathway: L-leucine from 3-methyl-2-oxobutanoate
Step 1 of 4: 2-isopropylmalate synthase (EC 2.3.3.13). Genes: leuA (SSCH_300006, A0A0B7MFT8)
  3-methyl-2-oxobutanoate + acetyl-CoA + H2O = (2S)-2-isopropylmalate + CoA + H(+) [RHEA:21524]
Step 2 of 4: 3-isopropylmalate dehydratase (EC 4.2.1.33). Genes: leuC (SSCH_300005, A0A0B7MED9), leuD (SSCH_300004, A0A0B7ML52), leuC (SSCH_490002, A0A0B7MMG9), leuD (SSCH_490001, A0A0B7MP01)
  (2R,3S)-3-isopropylmalate = (2S)-2-isopropylmalate [RHEA:32287]
Step 4 of 4: branched-chain-amino-acid transaminase (EC 2.6.1.42). Genes: ilvE (SSCH_300011, A0A0B7MEE0)
  L-isoleucine + 2-oxoglutarate = (S)-3-methyl-2-oxopentanoate + L-glutamate [RHEA:24801]
  L-valine + 2-oxoglutarate = 3-methyl-2-oxobutanoate + L-glutamate [RHEA:24813]
  L-leucine + 2-oxoglutarate = 4-methyl-2-oxopentanoate + L-glutamate [RHEA:18321]

Pathway: L-leucine biosynthesis (amino-acid biosynthesis) in Syntrophaceticus schinkii.
